AGORA2 Corynebacterium aurimucosum ATCC 700975: Lysine metabolism
Organism: Corynebacterium aurimucosum ATCC 700975
10 reactions and 14 genes.

1. 4-hydroxy-tetrahydrodipicolinate synthase (4HTHDS)
   L-Aspartate 4-semialdehyde + Pyruvate <-> 4-hydroxy-tetrahydrodipicolinate + Water + proton  (cytosol)
   Genes: 548476.7.1293.peg or 548476.7.1902.peg

2. 4-hydroxy-tetrahydrodipicolinate reductase (4HTHDR)
   4-hydroxy-tetrahydrodipicolinate + proton + Nicotinamide adenine dinucleotide - reduced <-> Water + Nicotinamide adenine dinucleotide + 2,3,4,5-Tetrahydrodipicolinate  (cytosol)
   Genes: 548476.7.1904.peg

3. tetrahydrodipicolinate succinylase (THDPS), EC 2.3.1.117
   Water + Succinyl-CoA + 2,3,4,5-Tetrahydrodipicolinate -> Coenzyme A + N-Succinyl-2-L-amino-6-oxoheptanedioate  (cytosol)
   Genes: 548476.7.344.peg

4. succinyldiaminopimelate transaminase (SDPTA), EC 2.6.1.17
   2-Oxoglutarate + N-Succinyl-LL-2,6-diaminoheptanedioate <-> L-glutamate + N-Succinyl-2-L-amino-6-oxoheptanedioate  (cytosol)
   Genes: 548476.7.350_9.peg

5. Acetyl-L,L-diaminopimelate aminotransferase (ACEDIPIT), EC 2.6.1.-
   2-Oxoglutarate + N6-Acetyl-LL-2,6-diaminoheptanedioate <-> N Acetyl L 2 amino 6 oxopimelate + L-glutamate  (cytosol)
   Genes: 548476.7.1999.peg or 548476.7.2231.peg or 548476.7.381.peg

6. Lysine biosynthesis AAA pathway 2/AcetylCoA to Lysine (ACCOALYS2)
   N2-Acetyl-L-aminoadipyl-delta-phosphate + Nicotinamide adenine dinucleotide phosphate - reduced -> N2-Acetyl-L-aminoadipate semialdehyde + Nicotinamide adenine dinucleotide phosphate + hydrogenphosphate  (cytosol)
   Genes: g.2212.peg.1311

7. N-acetyl-L,L-diaminopimelate deacetylase (DAPDA), EC 3.5.1.47
   Water + N6-Acetyl-LL-2,6-diaminoheptanedioate <-> LL-2,6-Diaminoheptanedioate + Acetate  (cytosol)
   Genes: 548476.7.1875_17.peg

8. diaminopimelate epimerase (DAPE), EC 5.1.1.7
   LL-2,6-Diaminoheptanedioate <-> meso-2,6-Diaminoheptanedioate  (cytosol)
   Genes: g.2212.peg.548

9. diaminopimelate decarboxylase (DAPDC), EC 4.1.1.20
   meso-2,6-Diaminoheptanedioate + proton -> Carbon dioxide + L-lysine  (cytosol)
   Genes: 548476.7.2239_22.peg or 548476.7.786_22.peg

10. succinyl-diaminopimelate desuccinylase (SDPDS), EC 3.5.1.18
   Water + N-Succinyl-LL-2,6-diaminoheptanedioate -> LL-2,6-Diaminoheptanedioate + Succinate  (cytosol)
   Genes: 548476.7.342.peg

Genes: 548476.7.1904.peg, 548476.7.1293.peg, 548476.7.1902.peg, g.2212.peg.1311, 548476.7.1999.peg, 548476.7.2231.peg, 548476.7.381.peg, 548476.7.1875_17.peg, 548476.7.2239_22.peg, 548476.7.786_22.peg, g.2212.peg.548, 548476.7.342.peg, 548476.7.350_9.peg, 548476.7.344.peg